Organism: Parvibium lacunae. Proteins placed by automatic annotation (unreviewed entries).

Member: phosphoenolpyruvate carboxykinase (GTP) (EC 4.1.1.32). Genes: pckG (DU000_09385, A0A368L0C8)
  oxaloacetate + GTP = phosphoenolpyruvate + GDP + CO2 [RHEA:10388]
Member: pyruvate, water dikinase (EC 2.7.9.2). Genes: DU000_02360 (A0A368L7U7)
  pyruvate + ATP + H2O = phosphoenolpyruvate + AMP + phosphate + 2 H(+) [RHEA:11364]
Member: glucose-6-phosphate isomerase (EC 5.3.1.9). Genes: pgi (DU000_03605, A0A368L8C0)
  alpha-D-glucose 6-phosphate = beta-D-fructose 6-phosphate [RHEA:11816]
Member: triose-phosphate isomerase (EC 5.3.1.1). Genes: tpiA (DU000_04935, A0A368L3S3)
  D-glyceraldehyde 3-phosphate = dihydroxyacetone phosphate [RHEA:18585]
Member: pyruvate carboxylase (EC 6.4.1.1). Genes: DU000_03995 (A0A368L9P5)
  hydrogencarbonate + pyruvate + ATP = oxaloacetate + ADP + phosphate + H(+) [RHEA:20844]

Pathway: gluconeogenesis (carbohydrate biosynthesis) in Parvibium lacunae.
